Organism: Bos taurus

Receptors in cell-cell communication lists:
1. GFRA1: listed by ConnectomeDB2025; inferred from the human pair; PMID 20350599
2. GFRA4: listed by ConnectomeDB2025; inferred from the human pair; PMID 11116144, 9740802
3. RET: listed by ConnectomeDB2025; inferred from the human pair; PMID 11116144

Ligand: PSPN